Pathway: Phenylalanine metabolism - Streptomyces fungicidicus
KEGG pathway sfug00360
Organism: Streptomyces fungicidicus (Prokaryotes > Bacteria > Actinomycetota > Streptomyces)
The steps and any description are KEGG's general ones. This genome's genes are matched to them by orthology.
Class: Metabolism > Amino acid metabolism

Phenylacetate degradation, phenylaxetate => acetyl-CoA/succinyl-CoA (module M00878, partly present):
Step 1: Phenylacetic acid => Phenylacetyl-CoA. ATP + Phenylacetic acid + CoA <=> AMP + Diphosphate + Phenylacetyl-CoA (R02539, EC 6.2.1.30). Catalysed by phenylacetate-CoA ligase: paaF (CNQ36_31815).
Step 2: Phenylacetyl-CoA => 2-(1,2-Epoxy-1,2-dihydrophenyl)acetyl-CoA. Phenylacetyl-CoA + Oxygen + NADPH + H+ <=> 2-(1,2-Epoxy-1,2-dihydrophenyl)acetyl-CoA + H2O + NADP+ (R09838, EC 1.14.13.149). Catalysed by ring-1,2-phenylacetyl-CoA epoxidase subunit PaaA: CNQ36_01435, CNQ36_17755; ring-1,2-phenylacetyl-CoA epoxidase subunit PaaB: CNQ36_01430, CNQ36_17750; ring-1,2-phenylacetyl-CoA epoxidase subunit PaaC: paaI (CNQ36_01425), paaI (CNQ36_17745); ring-1,2-phenylacetyl-CoA epoxidase subunit PaaD: paaJ (CNQ36_01420), paaJ (CNQ36_17740); ring-1,2-phenylacetyl-CoA epoxidase subunit PaaE: CNQ36_01415, CNQ36_17735.
Step 3: 2-(1,2-Epoxy-1,2-dihydrophenyl)acetyl-CoA <=> 2-Oxepin-2(3H)-ylideneacetyl-CoA (R09837, EC 5.3.3.18). Catalysed by 2-(1,2-epoxy-1,2-dihydrophenyl)acetyl-CoA isomerase: CNQ36_23280.
Step 4: 2-Oxepin-2(3H)-ylideneacetyl-CoA => 3-Oxo-5,6-dehydrosuberyl-CoA semialdehyde. Reaction R09836. No gene is listed for this step.
Step 5: 3-Oxo-5,6-dehydrosuberyl-CoA semialdehyde => 3-Oxo-5,6-dehydrosuberyl-CoA. Reaction R09820. No gene is listed for this step.
Step 6: 3-Oxo-5,6-dehydrosuberyl-CoA => 5-Carboxy-2-pentenoyl-CoA. 3-Oxo-5,6-dehydrosuberyl-CoA + CoA <=> 5-Carboxy-2-pentenoyl-CoA + Acetyl-CoA (R09839, EC 2.3.1.223). Catalysed by 2-(1,2-epoxy-1,2-dihydrophenyl)acetyl-CoA isomerase: CNQ36_23280.
Step 7: 5-Carboxy-2-pentenoyl-CoA => (3S)-3-Hydroxyadipyl-CoA. 5-Carboxy-2-pentenoyl-CoA + H2O <=> (3S)-3-Hydroxyadipyl-CoA (R06942, EC 4.2.1.17). Catalysed by enoyl-CoA hydratase: CNQ36_24895.
Step 8: (3S)-3-Hydroxyadipyl-CoA => 3-Oxoadipyl-CoA. (3S)-3-Hydroxyadipyl-CoA + NAD+ <=> 3-Oxoadipyl-CoA + NADH + H+ (R06941, EC 1.1.1.157). Catalysed by 3-hydroxybutyryl-CoA dehydrogenase: CNQ36_00815, CNQ36_00855, CNQ36_00860, CNQ36_06635, CNQ36_17780, CNQ36_24535, CNQ36_27190, CNQ36_29515.
Step 9: 3-Oxoadipyl-CoA => Succinyl-CoA. Reaction R00829. No gene is listed for this step.

Further reactions:
- trans-Cinnamate => cis-3-(3-Carboxyethenyl)-3,5-cyclohexadiene-1,2-diol. trans-Cinnamate + Oxygen + NADH + H+ <=> cis-3-(3-Carboxyethenyl)-3,5-cyclohexadiene-1,2-diol + NAD+ (R06783, EC 1.14.12.19). Catalysed by 3-phenylpropionate/trans-cinnamate dioxygenase ferredoxin reductase component: CNQ36_01940, CNQ36_09385, CNQ36_11235; 3-phenylpropionate/trans-cinnamate dioxygenase ferredoxin component: CNQ36_08345.
- trans-3-Hydroxycinnamate => trans-2,3-Dihydroxycinnamate. trans-3-Hydroxycinnamate + Oxygen + NADH + H+ <=> trans-2,3-Dihydroxycinnamate + H2O + NAD+ (R06787, EC 1.14.13.127). Catalysed by 3-(3-hydroxy-phenyl)propionate hydroxylase: CNQ36_28840.
- 3-(3-Hydroxyphenyl)propanoic acid => 3-(2,3-Dihydroxyphenyl)propanoate. 3-(3-Hydroxyphenyl)propanoic acid + Oxygen + NADH + H+ <=> 3-(2,3-Dihydroxyphenyl)propanoate + H2O + NAD+ (R06786, EC 1.14.13.127). Catalysed by 3-(3-hydroxy-phenyl)propionate hydroxylase: CNQ36_28840.
- Phenylpropanoate => cis-3-(Carboxy-ethyl)-3,5-cyclo-hexadiene-1,2-diol. Phenylpropanoate + Oxygen + NADH + H+ <=> cis-3-(Carboxy-ethyl)-3,5-cyclo-hexadiene-1,2-diol + NAD+ (R06782, EC 1.14.12.19). Catalysed by 3-phenylpropionate/trans-cinnamate dioxygenase ferredoxin reductase component: CNQ36_01940, CNQ36_09385, CNQ36_11235; 3-phenylpropionate/trans-cinnamate dioxygenase ferredoxin component: CNQ36_08345.
- Phenylpyruvate <=> L-Phenylalanine. L-Phenylalanine + 2-Oxoglutarate <=> Phenylpyruvate + L-Glutamate (R00694, EC 2.6.1.1, 2.6.1.9). Catalysed by aspartate aminotransferase: CNQ36_20890; histidinol-phosphate aminotransferase: CNQ36_08020, CNQ36_09085, hisC (CNQ36_17205).
- Phenylpyruvate => 2-Hydroxyphenylacetate. Phenylpyruvate + Oxygen <=> 2-Hydroxyphenylacetate + CO2 (R01372, EC 1.13.11.27). Catalysed by 4-hydroxyphenylpyruvate dioxygenase: hppD (CNQ36_13270).
- 2-Phenylacetamide => Phenylacetic acid. 2-Phenylacetamide + H2O <=> Phenylacetic acid + Ammonia (R02540, EC 3.5.1.4). Catalysed by amidase: CNQ36_18995, CNQ36_20600, CNQ36_23195.
- L-Phenylalanine => 2-Phenylacetamide. L-Phenylalanine + Oxygen <=> 2-Phenylacetamide + CO2 (R00698, EC 1.11.1.21). Catalysed by catalase-peroxidase: katG (CNQ36_32775).
- Phenylethyl alcohol <=> Phenylacetaldehyde. Phenylethyl alcohol + NAD+ <=> Phenylacetaldehyde + NADH + H+ (R02611, EC 1.1.1.90). Catalysed by aryl-alcohol dehydrogenase: CNQ36_01130, CNQ36_01180.

Compounds on the reference map, across all species:
Pyruvate; Acetyl-CoA; Succinate; L-Phenylalanine; L-Tyrosine; Acetaldehyde; Succinyl-CoA; Fumarate; Phenylpyruvate; trans-Cinnamate; Benzoyl-CoA; Phenylacetyl-CoA; 2-Hydroxy-2,4-pentadienoate; Phenylacetaldehyde; 4-Hydroxyphenylacetate; 3-(2-Hydroxyphenyl)propanoate; trans-2-Hydroxycinnamate; alpha-Oxo-benzeneacetic acid; 3-Oxoadipyl-CoA; D-Phenylalanine; 2-Phenylacetamide; 2-Hydroxy-3-phenylpropenoate; N-Acetyl-L-phenylalanine; 4-Hydroxy-2-oxopentanoate; 3-(2,3-Dihydroxyphenyl)propanoate; Phenylacetylglutamine; 2-Hydroxy-6-oxonona-2,4-diene-1,9-dioate; Phenethylamine; 3-Hydroxyphenylacetate; Phenylacetylglycine; Phenyllactate; Phenylpropanoate; 2-Hydroxyphenylacetate; Phenylethyl alcohol; 2,6-Dihydroxyphenylacetate; Phenylacetic acid; 3-(3-Hydroxyphenyl)propanoic acid; cis-3-(Carboxy-ethyl)-3,5-cyclo-hexadiene-1,2-diol; trans-3-Hydroxycinnamate; cis-3-(3-Carboxyethenyl)-3,5-cyclohexadiene-1,2-diol; trans-2,3-Dihydroxycinnamate; 2-Hydroxy-6-ketononatrienedioate; 5-Carboxy-2-pentenoyl-CoA; (3S)-3-Hydroxyadipyl-CoA; Phenylglyoxylyl-CoA; 3-Oxo-5,6-dehydrosuberyl-CoA; 3-Oxo-5,6-dehydrosuberyl-CoA semialdehyde; 2-Oxepin-2(3H)-ylideneacetyl-CoA; 2-(1,2-Epoxy-1,2-dihydrophenyl)acetyl-CoA

Related pathways:
- Glycolysis / Gluconeogenesis; Citrate cycle (TCA cycle); Tyrosine metabolism; Benzoate degradation; Phenylalanine, tyrosine and tryptophan biosynthesis; Styrene degradation
